GMP biosynthesis in Tumebacillus flagellatus

Class: Purine metabolism. Proteins placed by automatic annotation (unreviewed entries).

Sub-pathway: GMP from XMP (L-Gln route)
Step 1 of 1: GMP synthase (glutamine-hydrolyzing) (EC 6.3.5.2). Genes: guaA (EL26_20235, A0A074LH25)
  XMP + L-glutamine + ATP + H2O = GMP + L-glutamate + AMP + diphosphate + 2 H(+) [RHEA:11680]
